Thhalv10026864m.g targets
Eutrema salsugineum, PlantRegMap

Method: promoter motif matches that lie in conserved elements or pass the FunTFBS conservation filter

Targets with a functional binding site (FunTFBS) (79):
Thhalv10013963m.g, Thhalv10004329m.g, Thhalv10027776m.g, Thhalv10010400m.g, Thhalv10003167m.g, Thhalv10005208m.g, Thhalv10023373m.g, Thhalv10021243m.g, Thhalv10025156m.g, Thhalv10016366m.g, Thhalv10001548m.g, Thhalv10026244m.g, Thhalv10014792m.g, Thhalv10002140m.g, Thhalv10012903m.g, Thhalv10004664m.g, Thhalv10027319m.g, Thhalv10013098m.g, Thhalv10017882m.g, Thhalv10019797m.g, Thhalv10024632m.g, Thhalv10014669m.g, Thhalv10005769m.g, Thhalv10023530m.g, Thhalv10001452m.g,
Thhalv10018551m.g, Thhalv10025853m.g, Thhalv10008899m.g, Thhalv10001575m.g, Thhalv10017974m.g, Thhalv10011309m.g, Thhalv10018266m.g, Thhalv10007057m.g, Thhalv10005161m.g, Thhalv10004040m.g, Thhalv10014903m.g, Thhalv10005682m.g, Thhalv10015155m.g, Thhalv10019063m.g, Thhalv10007551m.g, Thhalv10004086m.g, Thhalv10015250m.g, Thhalv10010318m.g, Thhalv10007105m.g, Thhalv10018399m.g, Thhalv10013906m.g, Thhalv10025838m.g, Thhalv10015385m.g, Thhalv10015164m.g, Thhalv10028086m.g,
Thhalv10027398m.g, Thhalv10013463m.g, Thhalv10021850m.g, Thhalv10008459m.g, Thhalv10005112m.g, Thhalv10010689m.g, Thhalv10004652m.g, Thhalv10018196m.g, Thhalv10021378m.g, Thhalv10020555m.g, Thhalv10025157m.g, Thhalv10004637m.g, Thhalv10007059m.g, Thhalv10024441m.g, Thhalv10016381m.g, Thhalv10020348m.g, Thhalv10002455m.g, Thhalv10025860m.g, Thhalv10011273m.g, Thhalv10001698m.g, Thhalv10016410m.g, Thhalv10011388m.g, Thhalv10006551m.g, Thhalv10020513m.g, Thhalv10023300m.g,
Thhalv10016783m.g, Thhalv10000019m.g, Thhalv10004520m.g, Thhalv10007411m.g

Targets with a motif in a conserved element (109):
Thhalv10000297m.g, Thhalv10000542m.g, Thhalv10000598m.g, Thhalv10000639m.g, Thhalv10000899m.g, Thhalv10001004m.g, Thhalv10001230m.g, Thhalv10001567m.g, Thhalv10001599m.g, Thhalv10002675m.g, Thhalv10003692m.g, Thhalv10003724m.g, Thhalv10003779m.g, Thhalv10004317m.g, Thhalv10004488m.g, Thhalv10004505m.g, Thhalv10004621m.g, Thhalv10004842m.g, Thhalv10004864m.g, Thhalv10005552m.g, Thhalv10006097m.g, Thhalv10006266m.g, Thhalv10006661m.g, Thhalv10006698m.g, Thhalv10006928m.g,
Thhalv10007004m.g, Thhalv10007148m.g, Thhalv10007605m.g, Thhalv10007636m.g, Thhalv10007711m.g, Thhalv10007839m.g, Thhalv10007970m.g, Thhalv10007978m.g, Thhalv10008465m.g, Thhalv10008684m.g, Thhalv10008858m.g, Thhalv10009060m.g, Thhalv10009263m.g, Thhalv10009428m.g, Thhalv10009685m.g, Thhalv10010002m.g, Thhalv10010111m.g, Thhalv10010199m.g, Thhalv10010471m.g, Thhalv10011223m.g, Thhalv10011228m.g, Thhalv10011337m.g, Thhalv10011396m.g, Thhalv10011514m.g, Thhalv10012158m.g,
Thhalv10012545m.g, Thhalv10012838m.g, Thhalv10013043m.g, Thhalv10013869m.g, Thhalv10014193m.g, Thhalv10014209m.g, Thhalv10014547m.g, Thhalv10014621m.g, Thhalv10014771m.g, Thhalv10015160m.g, Thhalv10015344m.g, Thhalv10016319m.g, Thhalv10016540m.g, Thhalv10016957m.g, Thhalv10017138m.g, Thhalv10017307m.g, Thhalv10017727m.g, Thhalv10017746m.g, Thhalv10017752m.g, Thhalv10017970m.g, Thhalv10018104m.g, Thhalv10018325m.g, Thhalv10018992m.g, Thhalv10019130m.g, Thhalv10019253m.g,
Thhalv10020272m.g, Thhalv10021203m.g, Thhalv10021316m.g, Thhalv10021323m.g, Thhalv10021445m.g, Thhalv10021553m.g, Thhalv10021556m.g, Thhalv10021726m.g, Thhalv10021913m.g, Thhalv10022265m.g, Thhalv10022643m.g, Thhalv10022648m.g, Thhalv10022709m.g, Thhalv10022712m.g, Thhalv10023363m.g, Thhalv10023428m.g, Thhalv10024457m.g, Thhalv10024481m.g, Thhalv10024603m.g, Thhalv10024611m.g, Thhalv10024993m.g, Thhalv10025254m.g, Thhalv10025480m.g, Thhalv10026317m.g, Thhalv10026325m.g,
Thhalv10026440m.g, Thhalv10026626m.g, Thhalv10026859m.g, Thhalv10027073m.g, Thhalv10027256m.g, Thhalv10027396m.g, Thhalv10028319m.g, Thhalv10028507m.g, Thhalv10029460m.g
